O-Antigen repeat unit biosynthesis - Levilactobacillus koreensis
KEGG pathway lko00542
Organism: Levilactobacillus koreensis (Prokaryotes > Bacteria > Bacilli > Levilactobacillus)
Genes are placed on KEGG's reference pathway by orthology. The organism may not use every step.
Class: Metabolism > Glycan biosynthesis and metabolism

Genes
- ABN16_01680: UDP-phosphate N-acetyl-glucosaminyl transferase [K02851; EC 2.7.8.33, 2.7.8.35]
